Malonyl-CoA biosynthesis in Thalassospira mesophila

Class: Lipid metabolism. Proteins placed by automatic annotation (unreviewed entries).

Sub-pathway: malonyl-CoA from acetyl-CoA
Step 1 of 1: biotin carboxylase (EC 6.3.4.14). Genes: TMES_15270 (A0A1Y2KXU2)
  N(6)-biotinyl-L-lysyl-[protein] + hydrogencarbonate + ATP = N(6)-carboxybiotinyl-L-lysyl-[protein] + ADP + phosphate + H(+) [RHEA:13501]
Step 1 of 1: acetyl-CoA carboxytransferase (EC 2.1.3.15). Genes: accD (TMES_01305, A0A1Y2L3S8), accA (TMES_05785, A0A1Y2L4R6)
  N(6)-carboxybiotinyl-L-lysyl-[protein] + acetyl-CoA = N(6)-biotinyl-L-lysyl-[protein] + malonyl-CoA [RHEA:54728]

Not placed at a step:
Member: propionyl-CoA carboxylase (EC 6.4.1.3). Genes: TMES_17725 (A0A1Y2KYH8)
  propanoyl-CoA + hydrogencarbonate + ATP = (S)-methylmalonyl-CoA + ADP + phosphate + H(+) [RHEA:23720]
